7,8-dihydroneopterin triphosphate biosynthesis in Lysobacter arseniciresistens ZS79

Class: Cofactor biosynthesis. Proteins placed by automatic annotation (unreviewed entries).

Sub-pathway: 7,8-dihydroneopterin triphosphate from GTP
Step 1 of 1: GTP cyclohydrolase I (EC 3.5.4.16). Genes: folE (N799_11855, A0A0A0ESY8), folE2 (N799_07135, A0A0A0EYP2)
  GTP + H2O = 7,8-dihydroneopterin 3'-triphosphate + formate + H(+) [RHEA:17473]
